# Aminoacyl-tRNA biosynthesis - Natronosporangium hydrolyticum
KEGG pathway nhy00970
Organism: Natronosporangium hydrolyticum (Prokaryotes > Bacteria > Actinomycetota > Natronosporangium)
Projected from a reference pathway through KEGG orthologs, so not all of it need apply to this organism.
Only part of this genome's gene assignments is listed here.
Class: Genetic Information Processing > Translation

## Reactions
L-Tyrosine => L-Tyrosyl-tRNA(Tyr). ATP + L-Tyrosine + tRNA(Tyr) <=> AMP + Diphosphate + L-Tyrosyl-tRNA(Tyr) (R02918, EC 6.1.1.1). Catalysed by tyrosyl-tRNA synthetase: JQS43_12680.
L-Alanine => L-Alanyl-tRNA. ATP + L-Alanine + tRNA(Ala) <=> AMP + Diphosphate + L-Alanyl-tRNA (R03038, EC 6.1.1.7). Catalysed by alanyl-tRNA synthetase: alaS (JQS43_12135).
L-Arginine => L-Arginyl-tRNA(Arg). ATP + L-Arginine + tRNA(Arg) <=> AMP + Diphosphate + L-Arginyl-tRNA(Arg) (R03646, EC 6.1.1.19). Catalysed by arginyl-tRNA synthetase: JQS43_05735, argS (JQS43_22355).
L-Asparaginyl-tRNA(Asn) => L-Aspartyl-tRNA(Asn). L-Asparaginyl-tRNA(Asn) + L-Glutamate + Orthophosphate + ADP <=> L-Aspartyl-tRNA(Asn) + L-Glutamine + ATP + H2O (R04212, EC 6.3.5.6). Catalysed by aspartyl-tRNA(Asn)/glutamyl-tRNA(Gln) amidotransferase subunit A: gatA (JQS43_19005); aspartyl-tRNA(Asn)/glutamyl-tRNA(Gln) amidotransferase subunit B: gatB (JQS43_18995); aspartyl-tRNA(Asn)/glutamyl-tRNA(Gln) amidotransferase subunit C: gatC (JQS43_19010).
L-Cysteine => L-Cysteinyl-tRNA(Cys). ATP + L-Cysteine + tRNA(Cys) <=> AMP + Diphosphate + L-Cysteinyl-tRNA(Cys) (R03650, EC 6.1.1.16). Catalysed by cysteinyl-tRNA synthetase: JQS43_23290.
Glutaminyl-tRNA => L-Glutamyl-tRNA(Gln). Glutaminyl-tRNA + L-Glutamate + Orthophosphate + ADP <=> L-Glutamyl-tRNA(Gln) + L-Glutamine + ATP + H2O (R03905, EC 6.3.5.7). Catalysed by aspartyl-tRNA(Asn)/glutamyl-tRNA(Gln) amidotransferase subunit A: gatA; aspartyl-tRNA(Asn)/glutamyl-tRNA(Gln) amidotransferase subunit B: gatB; aspartyl-tRNA(Asn)/glutamyl-tRNA(Gln) amidotransferase subunit C: gatC.
Glycine => Glycyl-tRNA(Gly). ATP + Glycine + tRNA(Gly) <=> AMP + Diphosphate + Glycyl-tRNA(Gly) (R03654, EC 6.1.1.14). Catalysed by glycyl-tRNA synthetase: JQS43_16230.
L-Histidine => L-Histidyl-tRNA(His). ATP + L-Histidine + tRNA(His) <=> AMP + Diphosphate + L-Histidyl-tRNA(His) (R03655, EC 6.1.1.21). Catalysed by histidyl-tRNA synthetase: JQS43_12085.
L-Isoleucine => L-Isoleucyl-tRNA(Ile). ATP + L-Isoleucine + tRNA(Ile) <=> AMP + Diphosphate + L-Isoleucyl-tRNA(Ile) (R03656, EC 6.1.1.5). Catalysed by isoleucyl-tRNA synthetase: JQS43_02925.
L-Leucine => L-Leucyl-tRNA. ATP + L-Leucine + tRNA(Leu) <=> AMP + Diphosphate + L-Leucyl-tRNA (R03657, EC 6.1.1.4). Catalysed by leucyl-tRNA synthetase: JQS43_08385.
L-Lysine => L-Lysyl-tRNA. ATP + L-Lysine + tRNA(Lys) <=> AMP + Diphosphate + L-Lysyl-tRNA (R03658, EC 6.1.1.6). Catalysed by lysyl-tRNA synthetase, class II: lysS (JQS43_01320).
L-Methionine => L-Methionyl-tRNA. ATP + L-Methionine + tRNA(Met) <=> AMP + Diphosphate + L-Methionyl-tRNA (R03659, EC 6.1.1.10). Catalysed by methionyl-tRNA synthetase: JQS43_03485.
L-Methionyl-tRNA + 10-Formyltetrahydrofolate <=> Tetrahydrofolate + N-Formylmethionyl-tRNA (R03940, EC 2.1.2.9). Catalysed by methionyl-tRNA formyltransferase: JQS43_12330, JQS43_15815.
L-Phenylalanine => L-Phenylalanyl-tRNA(Phe). ATP + L-Phenylalanine + tRNA(Phe) <=> AMP + Diphosphate + L-Phenylalanyl-tRNA(Phe) (R03660, EC 6.1.1.20). Catalysed by phenylalanyl-tRNA synthetase alpha chain: pheS (JQS43_12420); phenylalanyl-tRNA synthetase beta chain: JQS43_12425.
L-Proline => L-Prolyl-tRNA(Pro). ATP + L-Proline + tRNA(Pro) <=> AMP + Diphosphate + L-Prolyl-tRNA(Pro) (R03661, EC 6.1.1.15). Catalysed by prolyl-tRNA synthetase: JQS43_00155, JQS43_18270.
L-Serine => L-Seryl-tRNA(Ser). ATP + L-Serine + tRNA(Ser) <=> AMP + Diphosphate + L-Seryl-tRNA(Ser) (R03662, EC 6.1.1.11). Catalysed by seryl-tRNA synthetase: serS (JQS43_00710).
L-Threonine => L-Threonyl-tRNA(Thr). ATP + L-Threonine + tRNA(Thr) <=> AMP + Diphosphate + L-Threonyl-tRNA(Thr) (R03663, EC 6.1.1.3). Catalysed by threonyl-tRNA synthetase: thrS (JQS43_09940), JQS43_11905.
L-Tryptophan => L-Tryptophanyl-tRNA(Trp). ATP + L-Tryptophan + tRNA(Trp) <=> AMP + Diphosphate + L-Tryptophanyl-tRNA(Trp) (R03664, EC 6.1.1.2). Catalysed by tryptophanyl-tRNA synthetase: trpS (JQS43_03625), trpS (JQS43_07175).
L-Valine => L-Valyl-tRNA(Val). ATP + L-Valine + tRNA(Val) <=> AMP + Diphosphate + L-Valyl-tRNA(Val) (R03665, EC 6.1.1.9). Catalysed by valyl-tRNA synthetase: valS (JQS43_02935), JQS43_07080.
L-Aspartate => L-Aspartyl-tRNA(Asp). tRNA(Asp) + L-Aspartate + ATP <=> L-Aspartyl-tRNA(Asp) + Diphosphate + AMP (R05577, EC 6.1.1.12). Catalysed by aspartyl-tRNA synthetase: aspS (JQS43_12095).
L-Glutamate => L-Glutamyl-tRNA(Glu). tRNA(Glu) + L-Glutamate + ATP <=> L-Glutamyl-tRNA(Glu) + Diphosphate + AMP (R05578, EC 6.1.1.17). Catalysed by glutamyl-tRNA synthetase: JQS43_17010.
L-Serine => L-Seryl-tRNA(Sec). ATP + L-Serine + tRNA(Sec) <=> AMP + Diphosphate + L-Seryl-tRNA(Sec) (R08218, EC 6.1.1.11). Catalysed by seryl-tRNA synthetase: serS.
L-Seryl-tRNA(Sec) => L-Selenocysteinyl-tRNA(Sec). L-Seryl-tRNA(Sec) + Selenophosphoric acid <=> L-Selenocysteinyl-tRNA(Sec) + Orthophosphate (R08219, EC 2.9.1.1). Catalysed by L-seryl-tRNA(Ser) seleniumtransferase: JQS43_09040.

## Other genes on the map
JQS43_19730: tRNA-His [K14226]
JQS43_25275: tRNA-Phe [K14231]
